Nitrate reduction (assimilation) in Streptomyces smaragdinus

Class: Nitrogen metabolism. Proteins placed by automatic annotation (unreviewed entries).

Member: assimilatory sulfite reductase (ferredoxin) (EC 1.8.7.1). Genes: nasD_2 (SRB5_16380, A0A7K0CDG9)
  hydrogen sulfide + 6 oxidized [2Fe-2S]-[ferredoxin] + 3 H2O = sulfite + 6 reduced [2Fe-2S]-[ferredoxin] + 7 H(+) [RHEA:23132]
